Organism: Chelatococcus asaccharovorans. Proteins placed by automatic annotation (unreviewed entries).

Sub-pathway: L-threonine from L-aspartate
Step 1 of 5: aspartate kinase (EC 2.7.2.4). Genes: C7450_104296 (A0A2V3UAF3)
  L-aspartate + ATP = 4-phospho-L-aspartate + ADP [RHEA:23776]
Step 2 of 5: aspartate-semialdehyde dehydrogenase (EC 1.2.1.11). Genes: asd (C7450_105161, A0A2V3U6F8)
  L-aspartate 4-semialdehyde + phosphate + NADP(+) = 4-phospho-L-aspartate + NADPH + H(+) [RHEA:24284]
Step 4 of 5: homoserine kinase (EC 2.7.1.39). Genes: thrB (C7450_108262, A0A2V3U3A4)
  L-homoserine + ATP = O-phospho-L-homoserine + ADP + H(+) [RHEA:13985]
Step 5 of 5: threonine synthase (EC 4.2.3.1). Genes: C7450_108231 (A0A2V3U2H0)
  O-phospho-L-homoserine + H2O = L-threonine + phosphate [RHEA:10840]

Not placed at a step:
Other members. Genes: C7450_107205 (A0A2V3U5K3)

Pathway: L-threonine biosynthesis (amino-acid biosynthesis) in Chelatococcus asaccharovorans.
